A KEGG organism pathway
Organism: Oryza sativa japonica (Japanese rice) (Eukaryotes > Plants > Monocots > Grass family)
Genes are placed on KEGG's reference pathway by orthology. The organism may not use every step.

[Interactions and regulation (reference wiring, genes placed by orthology)]
* 4346288 [PEX1] is linked to 4337006 [PEX6] (relation type not given).
* 4328861 [PEX7] is linked to 4345945 [PEX5] (relation type not given).
* 4345945 [PEX5] is linked to 4337525 [PEX14]/9268894 [PEX14] (relation type not given).
* 4342419 [PEX13] is linked to 4337525 [PEX14]/9268894 [PEX14] (relation type not given).

[Genes]
* 4328136: peroxisome biogenesis protein 16 [K13335]
* 4346691: peroxisome biogenesis protein 3-1 [K13336]
* 4330220: peroxisome biogenesis protein 19-1 [K13337]
* 4346288: peroxisomal ATPase PEX1 [K13338; EC 3.6.4.-]
* 4337006: peroxisomal ATPase PEX6 [K13339; EC 3.6.4.-]
* 4328861: peroxisome biogenesis protein 7 [K13341]
* 4345945: peroxisome biogenesis protein 5 isoform X1 [K13342]
* 4337525: peroxisomal membrane protein PEX14 isoform X1 [K13343]
* 9268894: peroxisomal membrane protein PEX14 isoform X1 [K13343]
* 4342419: peroxisomal membrane protein 13 [K13344]
* 4348849: peroxisome biogenesis protein 12 [K13345]
* 4343871: peroxisome biogenesis factor 10 [K13346; EC 2.3.2.27]
* 4343872: stress-response A/B barrel domain-containing protein UP3 [K13346; EC 2.3.2.27]
* 4338276: peroxisome biogenesis protein 2 [K06664; EC 2.3.2.27, 2.3.2.36]
* 107276049: protein SYM1 [K13347]
* 4328779: peroxisomal membrane protein PMP22 [K13347]
* 4346360: peroxisomal membrane protein PMP22 [K13347]
* 4349678: protein SYM1 [K13347]
* 4324427: uncharacterized protein [K13348]
* 4327186: uncharacterized protein [K13348]
* 4333336: uncharacterized protein [K13348]
* 4352306: uncharacterized protein [K13348]
* 4328774: peroxisomal nicotinamide adenine dinucleotide carrier [K13354]
* 4332347: peroxisomal nicotinamide adenine dinucleotide carrier [K13354]
* 4338691: peroxisomal adenine nucleotide carrier 1 [K13354]
* 4347528: peroxisomal nicotinamide adenine dinucleotide carrier [K13354]
* 2-HPCL (4324491): 2-hydroxyacyl-CoA lyase [K12261; EC 4.1.2.63]
* OsJ_12289 (4333863): phytanoyl-CoA dioxygenase 1 [K00477; EC 1.14.11.18]
* OsJ_18897 (4339087): phytanoyl-CoA dioxygenase 2 isoform X1 [K00477; EC 1.14.11.18]
* 4324062: acyl-coenzyme [K00232; EC 1.3.3.6]
* 4337904: acyl-coenzyme [K00232; EC 1.3.3.6]
* 4339846: peroxisomal acyl-coenzyme [K00232; EC 1.3.3.6]
* 4340972: acyl-coenzyme [K00232; EC 1.3.3.6]
* 4340976: acyl-coenzyme [K00232; EC 1.3.3.6]
* 4340986: acyl-coenzyme [K00232; EC 1.3.3.6]
* 4350881: acyl-coenzyme [K00232; EC 1.3.3.6]
* 4331150: 3-ketoacyl-CoA thiolase 2, peroxisomal [K07513; EC 2.3.1.16]
* 4348804: 3-ketoacyl-CoA thiolase 2, peroxisomal [K07513; EC 2.3.1.16]
* 129493522: Trans-2-enoyl-CoA reductase (TER) and 2,4-dienoyl-CoA reductase (DECR) [K13237; EC 1.3.1.124]
* 4327232: delta(3,5)-Delta(2,4)-dienoyl-CoA isomerase, peroxisomal [K12663; EC 5.3.3.21]
* 4324471: ABC transporter [K25819; EC 7.6.2.4]
* family: member 1 [K25819; EC 7.6.2.4]
* (ALD),: peroxisomal ABC transporter [EC:7.6.2.4]
* 4337574: ABC transporter [K25819; EC 7.6.2.4]
* 4324180: long chain acyl-CoA synthetase 4 isoform X1 [K01897; EC 6.2.1.3]
* 4324393: long chain acyl-CoA synthetase 4 isoform X1 [K01897; EC 6.2.1.3]
* 4334764: probable acyl-activating enzyme 16, chloroplastic [K01897; EC 6.2.1.3]
* 4337714: long chain acyl-CoA synthetase 1 [K01897; EC 6.2.1.3]
* 4338395: long chain acyl-CoA synthetase 8 [K01897; EC 6.2.1.3]
* 4340187: long chain acyl-CoA synthetase 4 [K01897; EC 6.2.1.3]
* 4349764: long chain acyl-CoA synthetase 6, peroxisomal isoform X1 [K01897; EC 6.2.1.3]
* 4349889: long chain acyl-CoA synthetase 9, chloroplastic [K01897; EC 6.2.1.3]
* 4350728: probable CoA ligase CCL6 [K01897; EC 6.2.1.3]
* 4351483: long chain acyl-CoA synthetase 6, peroxisomal [K01897; EC 6.2.1.3]
* 4351610: long chain acyl-CoA synthetase 9, chloroplastic [K01897; EC 6.2.1.3]
* 4340074: nudix hydrolase 19, chloroplastic [K03426; EC 3.6.1.22]
* 4346967: uncharacterized protein isoform X2 [K01578; EC 4.1.1.9]
* 107276319: alcohol-forming fatty acyl-CoA reductase [K13356; EC 1.2.1.84]
* 107278422: fatty acyl-CoA reductase 1 isoform X1 [K13356; EC 1.2.1.84]
* 4331746: fatty acyl-CoA reductase 2 [K13356; EC 1.2.1.84]
* 4335559: fatty acyl-CoA reductase 1 [K13356; EC 1.2.1.84]
* 4335562: fatty acyl-CoA reductase 1 [K13356; EC 1.2.1.84]
* 4346301: fatty acyl-CoA reductase 1 [K13356; EC 1.2.1.84]
* 4347887: putative fatty acyl-CoA reductase 7 [K13356; EC 1.2.1.84]
* 9267826: fatty acyl-CoA reductase 1 [K13356; EC 1.2.1.84]
* 4348331: mevalonate kinase [K00869; EC 2.7.1.36]
* 4345962: serine--glyoxylate aminotransferase [K00830; EC 2.6.1.44, 2.6.1.45, 2.6.1.51]
* 4324176: cytosolic isocitrate dehydrogenase [NADP] [K00031; EC 1.1.1.42]
* 4327213: cytosolic isocitrate dehydrogenase [NADP] [K00031; EC 1.1.1.42]
* 4336353: isocitrate dehydrogenase [K00031; EC 1.1.1.42]
* 4339674: isocitrate dehydrogenase [NADP] [K00031; EC 1.1.1.42]
* 107276062: probable sarcosine oxidase [K00306; EC 1.5.3.1, 1.5.3.7]
* 4327296: probable sarcosine oxidase [K00306; EC 1.5.3.1, 1.5.3.7]
* 4352447: probable sarcosine oxidase [K00306; EC 1.5.3.1, 1.5.3.7]
* 4326266: uncharacterized protein isoform X1 [K01640; EC 4.1.3.4]
* 4349718: uncharacterized protein [K01640; EC 4.1.3.4]
* 4351434: uncharacterized protein isoform X1 [K01640; EC 4.1.3.4]
* GLO1 (4334349): glycolate oxidase 1 [K11517; EC 1.1.3.15]
* GLO3 (4337048): glycolate oxidase 3 isoform 1 [K11517; EC 1.1.3.15]
* GLO5 (4342420): glycolate oxidase 5 [K11517; EC 1.1.3.15]
* GLO4 (4343908): peroxisomal (S)-2-hydroxy-acid oxidase GLO4 [K11517; EC 1.1.3.15]
* CAT-A (4328073): catalase isozyme [K03781; EC 1.11.1.6]
* 4331509: catalase isozyme [K03781; EC 1.11.1.6]

Name of this pathway: Peroxisome - Oryza sativa japonica (Japanese rice)
KEGG pathway osa04146
Class: Cellular Processes > Transport and catabolism

Peroxisomes are essential organelles that play a key role in redox signalling and lipid homeostasis. They contribute to many crucial metabolic processes such as fatty acid oxidation, biosynthesis of ether lipids and free radical detoxification. The biogenesis of peroxisomes starts with the early peroxins PEX3, PEX16 and PEX19 and proceeds via several steps. The import of membrane proteins into peroxisomes needs PEX19 for recognition, targeting and insertion via docking at PEX3. Matrix proteins in the cytosol are recognized by peroxisomal targeting signals (PTS) and transported to the docking complex at the peroxisomal membrane. Peroxisomes' deficiencies lead to severe and often fatal inherited peroxisomal disorders (PD). PDs are usually classified in two groups. The first group is disorders of peroxisome biogenesis which include Zellweger syndrome, and the second group is single peroxisomal enzyme deficiencies.

[Related pathways]
* Fatty acid degradation; Purine metabolism; Glycerophospholipid metabolism; Ether lipid metabolism; Terpenoid backbone biosynthesis

[References]
* Wanders RJ and Waterham HR. Peroxisomal disorders: the single peroxisomal enzyme deficiencies. Biochim Biophys Acta 1763:1707-20 (2006) doi:10.1016/j.bbamcr.2006.08.010
* Steinberg SJ et al. Peroxisome biogenesis disorders. Biochim Biophys Acta 1763:1733-48 (2006) doi:10.1016/j.bbamcr.2006.09.010
* Rottensteiner H and Theodoulou FL. The ins and outs of peroxisomes: co-ordination of membrane transport and peroxisomal metabolism. Biochim Biophys Acta 1763:1527-40 (2006) doi:10.1016/j.bbamcr.2006.08.012
* Iida R et al. Human Mpv17-like protein is localized in peroxisomes and regulates expression of antioxidant enzymes. Biochem Biophys Res Commun 344:948-54 (2006) doi:10.1016/j.bbrc.2006.04.008
